A KEGG organism pathway
Organism: Shewanella glacialimarina (Prokaryotes > Bacteria > other Gammaproteobacteria > Shewanella)
Derived from the reference map by orthology, which does not show that the pathway is active here.

[Reaction sequence 1]
1) Chorismate <=> Isochorismate (R01717, EC 5.4.4.2). Catalysed by menaquinone-specific isochorismate synthase: FJ709_00765.
2) Isochorismate => 2-Succinyl-5-enolpyruvyl-6-hydroxy-3-cyclohexene-1-carboxylate. Isochorismate + 2-Oxoglutarate <=> 2-Succinyl-5-enolpyruvyl-6-hydroxy-3-cyclohexene-1-carboxylate + CO2 (R08165, EC 2.2.1.9). Catalysed by 2-succinyl-5-enolpyruvyl-6-hydroxy-3-cyclohexene-1-carboxylate synthase: FJ709_01115.
3) 2-Succinyl-5-enolpyruvyl-6-hydroxy-3-cyclohexene-1-carboxylate => (1R,6R)-6-Hydroxy-2-succinylcyclohexa-2,4-diene-1-carboxylate. 2-Succinyl-5-enolpyruvyl-6-hydroxy-3-cyclohexene-1-carboxylate <=> (1R,6R)-6-Hydroxy-2-succinylcyclohexa-2,4-diene-1-carboxylate + Pyruvate (R08166, EC 4.2.99.20). Catalysed by 2-succinyl-6-hydroxy-2,4-cyclohexadiene-1-carboxylate synthase: menH (FJ709_01110).
4) (1R,6R)-6-Hydroxy-2-succinylcyclohexa-2,4-diene-1-carboxylate => 2-Succinylbenzoate. 2-Succinylbenzoate + H2O <=> (1R,6R)-6-Hydroxy-2-succinylcyclohexa-2,4-diene-1-carboxylate (R04031, EC 4.2.1.113). Catalysed by o-succinylbenzoate synthase: menC (FJ709_01105).
5) 2-Succinylbenzoate => 2-Succinylbenzoyl-CoA. ATP + 2-Succinylbenzoate + CoA <=> AMP + Diphosphate + 2-Succinylbenzoyl-CoA (R04030, EC 6.2.1.26). Catalysed by o-succinylbenzoate---CoA ligase: menE (FJ709_01100).
6) 2-Succinylbenzoyl-CoA <=> 1,4-Dihydroxy-2-naphthoyl-CoA. 2-Succinylbenzoyl-CoA <=> 1,4-Dihydroxy-2-naphthoyl-CoA + H2O (R07263, EC 4.1.3.36). Catalysed by naphthoate synthase: FJ709_19310.
7) 1,4-Dihydroxy-2-naphthoyl-CoA => 1,4-Dihydroxy-2-naphthoate. 1,4-Dihydroxy-2-naphthoyl-CoA + H2O <=> 1,4-Dihydroxy-2-naphthoate + CoA (R07262, EC 3.1.2.28). Catalysed by 1,4-dihydroxy-2-naphthoyl-CoA hydrolase: FJ709_16880.
8) 1,4-Dihydroxy-2-naphthoate + all-trans-Polyprenyl diphosphate => Demethylmenaquinol. all-trans-Polyprenyl diphosphate + 1,4-Dihydroxy-2-naphthoate <=> Demethylmenaquinol + Diphosphate + CO2 (R10757, EC 2.5.1.74). Catalysed by 1,4-dihydroxy-2-naphthoate polyprenyltransferase: FJ709_12525.
9) Demethylmenaquinol => Menaquinol. Demethylmenaquinol + S-Adenosyl-L-methionine <=> Menaquinol + S-Adenosyl-L-homocysteine (R09736, EC 2.1.1.163). Catalysed by demethylmenaquinone methyltransferase / 2-methoxy-6-polyprenyl-1,4-benzoquinol methylase: ubiE (FJ709_17420).

[Reaction sequence 2]
1) Chorismate <=> 4-Hydroxybenzoate. 4-Hydroxybenzoate + Pyruvate <=> Chorismate (R01302, EC 4.1.3.40). Catalysed by chorismate lyase: FJ709_00270.
2) 4-Hydroxybenzoate + all-trans-Polyprenyl diphosphate => 4-Hydroxy-3-polyprenylbenzoate. all-trans-Polyprenyl diphosphate + 4-Hydroxybenzoate <=> 4-Hydroxy-3-polyprenylbenzoate + Diphosphate (R05000, EC 2.5.1.39). Catalysed by 4-hydroxybenzoate polyprenyltransferase: FJ709_17180.
3) 4-Hydroxy-3-polyprenylbenzoate => 2-Polyprenylphenol. 2-Polyprenylphenol + CO2 <=> 4-Hydroxy-3-polyprenylbenzoate (R04985, EC 4.1.1.98). Catalysed by 4-hydroxy-3-polyprenylbenzoate decarboxylase: ubiD (FJ709_17150); flavin prenyltransferase: FJ709_03545.
4) 2-Polyprenylphenol => 2-Polyprenyl-6-hydroxyphenol. 2-Polyprenylphenol + NADPH + H+ + Oxygen <=> 2-Polyprenyl-6-hydroxyphenol + NADP+ + H2O (R08768, EC 1.14.13.240). Catalysed by 2-polyprenylphenol 6-hydroxylase: FJ709_03210.
5) 2-Polyprenyl-6-hydroxyphenol => 2-Polyprenyl-6-methoxyphenol. 2-Polyprenyl-6-hydroxyphenol + S-Adenosyl-L-methionine <=> 2-Polyprenyl-6-methoxyphenol + S-Adenosyl-L-homocysteine (R08769, EC 2.1.1.222). Catalysed by 2-polyprenyl-6-hydroxyphenyl methylase / 3-demethylubiquinone-9 3-methyltransferase: ubiG (FJ709_09855).
6) 2-Polyprenyl-6-methoxyphenol => 2-Methoxy-6-all-trans-polyprenyl-1,4-benzoquinol. 2-Polyprenyl-6-methoxyphenol + Oxygen <=> 2-Methoxy-6-all-trans-polyprenyl-1,4-benzoquinol + H2O (R12658, EC 1.14.13.-). Catalysed by 2-octaprenyl-6-methoxyphenol hydroxylase: ubiH (FJ709_03205).
7) 2-Methoxy-6-all-trans-polyprenyl-1,4-benzoquinol => 5-Methoxy-2-methyl-3-(all-trans-polyprenyl)benzene-1,4-diol. S-Adenosyl-L-methionine + 2-Methoxy-6-all-trans-polyprenyl-1,4-benzoquinol <=> S-Adenosyl-L-homocysteine + 5-Methoxy-2-methyl-3-(all-trans-polyprenyl)benzene-1,4-diol (R09737, EC 2.1.1.201). Catalysed by demethylmenaquinone methyltransferase / 2-methoxy-6-polyprenyl-1,4-benzoquinol methylase: ubiE.
8) 5-Methoxy-2-methyl-3-(all-trans-polyprenyl)benzene-1,4-diol => 3-Demethylubiquinol. 5-Methoxy-2-methyl-3-(all-trans-polyprenyl)benzene-1,4-diol + Reduced acceptor + Oxygen <=> 3-Demethylubiquinol + Acceptor + H2O (R12067, EC 1.14.99.60). Catalysed by 3-demethoxyubiquinol 3-hydroxylase: ubiF (FJ709_04230).
9) 3-Demethylubiquinol => Ubiquinol. S-Adenosyl-L-methionine + 3-Demethylubiquinol <=> S-Adenosyl-L-homocysteine + Ubiquinol (R12657, EC 2.1.1.64). Catalysed by 2-polyprenyl-6-hydroxyphenyl methylase / 3-demethylubiquinone-9 3-methyltransferase: ubiG.

[Further reactions]
- Links 2-Polyprenyl-3-methyl-6-methoxy-1,4-benzoquinone and 2-Polyprenyl-3-methyl-5-hydroxy-6-methoxy-1,4-benzoquinone. 2-Polyprenyl-3-methyl-6-methoxy-1,4-benzoquinone + Reduced acceptor + Oxygen <=> 2-Polyprenyl-3-methyl-5-hydroxy-6-methoxy-1,4-benzoquinone + Acceptor + H2O (R08775, EC 1.14.13.-). Catalysed by 3-demethoxyubiquinol 3-hydroxylase: ubiF.
- 3-(4-Hydroxyphenyl)pyruvate => Homogentisate. 3-(4-Hydroxyphenyl)pyruvate + Oxygen <=> Homogentisate + CO2 (R02521, EC 1.13.11.27). Catalysed by 4-hydroxyphenylpyruvate dioxygenase: hppD (FJ709_09235).
- 2-Polyprenyl-6-methoxyphenol + Oxygen <=> 2-Polyprenyl-6-methoxy-1,4-benzoquinone + H2O (R08773, EC 1.14.13.-). Catalysed by 2-octaprenyl-6-methoxyphenol hydroxylase: ubiH.
- 2-Polyprenyl-6-methoxy-1,4-benzoquinone + S-Adenosyl-L-methionine <=> 2-Polyprenyl-3-methyl-6-methoxy-1,4-benzoquinone + S-Adenosyl-L-homocysteine (R08774). Catalysed by demethylmenaquinone methyltransferase / 2-methoxy-6-polyprenyl-1,4-benzoquinol methylase: ubiE.

[Compounds on the reference map, across all species]
L-Tyrosine; 4-Hydroxybenzoate; p-Coumaroyl-CoA; Chorismate; Geranyl diphosphate; Geranylgeranyl diphosphate; Ubiquinol; trans-Cinnamate; Homogentisate; 4-Coumarate; Menaquinone; Isochorismate; 3-(4-Hydroxyphenyl)pyruvate; Phylloquinone; alpha-Tocopherol; gamma-Tocopherol; 2-Succinylbenzoate; 4-Hydroxybenzoyl-CoA; 2-Succinylbenzoyl-CoA; Phylloquinol; 1,4-Dihydroxy-2-naphthoate; (R)-3-(4-Hydroxyphenyl)lactate; 4-(beta-D-Glucosyloxy)benzoate; all-trans-Nonaprenyl diphosphate; Phytyl diphosphate; 2-Polyprenylphenol; (1R,6R)-6-Hydroxy-2-succinylcyclohexa-2,4-diene-1-carboxylate; Menaquinol; all-trans-Polyprenyl diphosphate; 4-Hydroxy-3-polyprenylbenzoate; Vitamin K1 epoxide; Spirodilactone; Geranylhydroquinone; 2-Phytyl-1,4-naphthoquinone; delta-Tocopherol; beta-Tocopherol; alpha-Tocotrienol; beta-Tocotrienol; gamma-Tocotrienol; delta-Tocotrienol; 1,4-Dihydroxy-2-naphthoyl-CoA; 2-Methyl-6-phytylquinol; 2,3-Dimethyl-5-phytylquinol; 2-Succinyl-5-enolpyruvyl-6-hydroxy-3-cyclohexene-1-carboxylate; Plastoquinol-9; Futalosine; Dehypoxanthine futalosine; Cyclic dehypoxanthine futalosine; 1,4-Dihydroxy-6-naphthoate; Shikonin; 2-Polyprenyl-6-hydroxyphenol; 2-Polyprenyl-6-methoxyphenol; 3,4-Dihydroxy-5-polyprenylbenzoate; 3-Methoxy-4-hydroxy-5-polyprenylbenzoate; 2-Methyl-6-solanyl-1,4-benzoquinol; Geranyl-hydroxybenzoate; 3''-Hydroxy-geranylhydroquinone; Deoxyshikonin; Dihydroechinofuran; Dihydroshikonofuran; Demethylmenaquinol; 2-Methoxy-6-all-trans-polyprenyl-1,4-benzoquinol; 5-Methoxy-2-methyl-3-(all-trans-polyprenyl)benzene-1,4-diol; 2,3-Epoxymenaquinone; 6-Geranylgeranyl-2-methylbenzene-1,4-diol; 6-Geranylgeranyl-2,3-dimethylbenzene-1,4-diol; 3-[(1-Carboxyvinyl)oxy]benzoate; 6-Amino-6-deoxyfutalosine; Demethylphylloquinol; 3-Demethylubiquinol; 2-Carboxy-1,4-naphthoquinone

This pathway is Ubiquinone and other terpenoid-quinone biosynthesis - Shewanella glacialimarina.
KEGG pathway sgla00130
Class: Metabolism > Metabolism of cofactors and vitamins

Ubiquinone (UQ), also called coenzyme Q, and plastoquinone (PQ) are electron carriers in oxidative phosphorylation and photosynthesis, respectively. The quinoid nucleus of ubiquinone is derived from the shikimate pathway; 4-hydroxybenzoate is directly formed from chorismate in bacteria, while it can be formed from either chorismate or tyrosine in yeast. The following biosynthesis of terpenoid moiety involves reactions of prenylation, decarboxylation, and three hydroxylations alternating with three methylations. The order of these reactions are somewhat different between bacteria and yeast. Phylloquinone (vitamin K1), menaquinone (vitamin K2), and tocopherol (vitamin E) are fat-soluble vitamins. Phylloquinone is a compound present in all photosynthetic plants serving as a cofactor for photosystem I-mediated electron transport. Menaquinone is an obligatory component of the electron-transfer pathway in bacteria.

[Modules complete in this genome]
- Menaquinone biosynthesis, chorismate (+ polyprenyl-PP) => menaquinol (M00116)
- Ubiquinone biosynthesis, prokaryotes, chorismate (+ polyprenyl-PP) => ubiquinol (M00117)

[Related pathways]
- Oxidative phosphorylation; Phenylalanine, tyrosine and tryptophan biosynthesis; Terpenoid backbone biosynthesis
